Protein modification > phosphorylation > TKL protein kinase superfamily > protein kinase (LRR-I)
Lupinus albus, MapMan bin assignment (PLAZA 5.0)

Identifier: 18.4.1.1
Parent bin: Protein modification > phosphorylation > TKL protein kinase superfamily

Genes assigned to this bin (9):
Lalb_Chr19g0134671, Lalb_Chr23g0277831, Lalb_Chr02g0158681, Lalb_Chr01g0022311, Lalb_Chr14g0366011, Lalb_Chr09g0325781, Lalb_Chr06g0171341, Lalb_Chr06g0174821, Lalb_Chr03g0030191
